Protein biosynthesis > organelle machinery > plastidial ribosome biogenesis > small ribosomal subunit proteome > component uS17c
Arabidopsis thaliana, MapMan bin assignment (MapMan store resource 532)

Identifier: 17.6.2.3.17
Parent bin: Protein biosynthesis > organelle machinery > plastidial ribosome biogenesis > small ribosomal subunit proteome

Genes assigned to this bin (1):
- RPS17 (ribosomal protein S17)
